Organism: Sphingopyxis bauzanensis. Proteins placed by automatic annotation (unreviewed entries).

Sub-pathway: FAD from FMN
Step 1 of 1: FAD synthase (EC 2.7.7.2); riboflavin kinase (EC 2.7.1.26). Genes: ribF (CDQ92_17910, A0A246JRF6)
  FMN + ATP + H(+) = FAD + diphosphate [RHEA:17237]
  riboflavin + ATP = FMN + ADP + H(+) [RHEA:14357]

Pathway: FAD biosynthesis (cofactor biosynthesis) in Sphingopyxis bauzanensis.
